Chromatin organisation > DNA methylation > ROS1-mediated DNA demethylation > methylcytosine-specific DNA glycosylase (ROS1)
Utricularia gibba, MapMan bin assignment (PLAZA 5.0)

Identifier: 12.5.3.1
Parent bin: Chromatin organisation > DNA methylation > ROS1-mediated DNA demethylation

Genes assigned to this bin (2):
- unitig_27.g25399
- unitig_37.g12333
